Pathway: Spliceosome - Salvia miltiorrhiza (redroot sage)
KEGG pathway smil03040
Organism: Salvia miltiorrhiza (redroot sage) (Eukaryotes > Plants > Eudicots > Mint family)
Genes are placed on KEGG's reference pathway by orthology. The organism may not use every step.
Only part of this genome's gene assignments is listed here.
Class: Genetic Information Processing > Transcription

Genes
  130991792: heat shock cognate 70 kDa protein 2-like [K03283]
  130991793: heat shock cognate 70 kDa protein-like [K03283]
  130991794: heat shock cognate 70 kDa protein-like [K03283]
  130992121: heat shock cognate 70 kDa protein-like [K03283]
  130997578: heat shock cognate 70 kDa protein 2-like [K03283]
  131005880: heat shock cognate 70 kDa protein 2-like [K03283]
  131008923: stromal 70 kDa heat shock-related protein, chloroplastic [K03283]
  131010170: stromal 70 kDa heat shock-related protein, chloroplastic-like [K03283]
  131013960: heat shock cognate 70 kDa protein-like [K03283]
  131014001: stromal 70 kDa heat shock-related protein, chloroplastic [K03283]
  131016687: heat shock cognate 70 kDa protein 2 [K03283]
  131022212: heat shock cognate 70 kDa protein-like isoform X1 [K03283]
  131022213: heat shock cognate 70 kDa protein-like [K03283]
  131022214: heat shock cognate 70 kDa protein-like [K03283]
  131005679: SNW domain-containing protein 1 [K06063]
  131022452: peptidyl-prolyl isomerase H (cyclophilin H) [K09567; EC 5.2.1.8]
  130999824: pre-mRNA-processing factor 19 homolog 1-like [K10599; EC 2.3.2.27]
  131001245: pre-mRNA-processing factor 19 homolog 1-like isoform X1 [K10599; EC 2.3.2.27]
  130994925: small nuclear ribonucleoprotein B and B' [K11086]
  131000416: U1 small nuclear ribonucleoprotein A [K11091]
  131008601: U2 small nuclear ribonucleoprotein A' [K11092]
  130989104: U1 small nuclear ribonucleoprotein 70kDa [K11093]
  130995367: uncharacterized protein LOC130995367 isoform X1 [K11096]
  131002409: small nuclear ribonucleoprotein E [K11097]
  131006288: probable small nuclear ribonucleoprotein F isoform X1 [K11098]
  131026577: probable small nuclear ribonucleoprotein F [K11098]
  130996663: small nuclear ribonucleoprotein G [K11099]
  131001226: U4/U6.U5 tri-snRNP-associated protein 1 [K11984]
  131000447: U6 snRNA-associated Sm-like protein LSm4 [K12623]
  131017800: sm-like protein LSM5 [K12624]
  131014422: U6 snRNA-associated Sm-like protein LSm8 [K12627]
  131001636: U4/U6 small nuclear ribonucleoprotein PRP4 [K12662]
  130996692: peptidyl-prolyl cis-trans isomerase-like 1 [K12733; EC 5.2.1.8]
  130997624: ATP-dependent RNA helicase DDX46/PRP5 [K12811; EC 5.6.2.7]
  131008829: pre-mRNA-splicing factor ATP-dependent RNA helicase DHX16 [K12813; EC 5.6.2.6]
  131025408: pre-mRNA-splicing factor ATP-dependent RNA helicase DHX38/PRP16 [K12815; EC 5.6.2.6]
  130993590: pre-mRNA-processing factor 17 [K12816]
  130999243: pre-mRNA-splicing factor 18 [K12817]
  130995903: pre-mRNA-splicing factor ATP-dependent RNA helicase DEAH10-like [K12818; EC 5.6.2.6]
  131025396: probable pre-mRNA-splicing factor ATP-dependent RNA helicase DEAH4 [K12818; EC 5.6.2.6]
  130999717: pre-mRNA-processing factor SLU7 [K12819]
  131000392: pre-mRNA-splicing factor ATP-dependent RNA helicase DHX15/PRP43 [K12820; EC 5.6.2.6]
  130993643: RNA-binding protein 25 [K12822]
  130989384: ATP-dependent RNA helicase-like protein DB10 isoform X1 [K12823; EC 5.6.2.7]
  131006670: DEAD-box ATP-dependent RNA helicase 20-like [K12823; EC 5.6.2.7]
  131008671: ATP-dependent RNA helicase-like protein DB10 [K12823; EC 5.6.2.7]
  131019709: DEAD-box ATP-dependent RNA helicase 20 [K12823; EC 5.6.2.7]
  131001286: transcription elongation regulator 1 [K12824]
  131026222: splicing factor 3A subunit 1 [K12825]
  130996701: splicing factor 3A subunit 2 [K12826]
  131014677: splicing factor 3A subunit 3 [K12827]
  131003130: splicing factor 3B subunit 1 [K12828]
  130985551: splicing factor 3B subunit 2 [K12829]
  131011019: splicing factor 3B subunit 3 [K12830]
  131001210: splicing factor 3B subunit 5 [K12832]
  131000370: ATP-dependent RNA helicase DDX42 [K12835; EC 5.6.2.7]
  131015120: U2-associated protein SR140 [K12842]
  130993654: U4/U6 small nuclear ribonucleoprotein PRP31 [K12844]
  130989532: uncharacterized protein LOC130989532 isoform X1 [K12845]
  131003585: uncharacterized protein LOC131003585 isoform X1 [K12845]
  131004665: U4/U6.U5 tri-snRNP-associated protein 3 [K12846]
  130985870: U4/U6.U5 tri-snRNP-associated protein 2 [K12847]
  130997490: U4/U6.U5 tri-snRNP component SNU23 [K12848]
  131009019: pre-mRNA-splicing factor 38-like isoform X1 [K12849]
  131001602: pre-mRNA splicing factor SR-like 1 isoform X1 [K12850]
  131004262: pre-mRNA-processing factor 8 [K12856]
  130996601: Prp8 binding protein [K12857]
  130993155: ATP-dependent RNA helicase DDX23/PRP28 [K12858; EC 5.6.2.7]
  131015466: thioredoxin-like protein YLS8 isoform X1 [K12859]
  131020711: pre-mRNA-splicing factor SPF27 [K12861]
  130999059: pleiotropic regulator 1 [K12862]
  131021989: beta-catenin-like protein 1 [K12864]
  130992589: polyglutamine-binding protein 1 [K12865]
  130988667: pre-mRNA-splicing factor SYF1 [K12867]
  131024817: crooked neck [K12869]
  131021926: pre-mRNA-splicing factor ISY1 [K12870]
  131026498: coiled-coil domain-containing protein 12 [K12871]
  130998887: pre-mRNA-splicing factor RBM22/SLT11 [K12872]
  130994662: bud site selection protein 31 [K12873]
  131006864: intron-binding protein aquarius [K12874]
  131021788: apoptotic chromatin condensation inducer in the nucleus [K12875]
  130987508: RNA-binding protein Y14A-like [K12876]
  130997273: protein mago nashi [K12877]
  130996160: THO complex subunit 2 [K12879]
  131002810: THO complex subunit 3 [K12880]
  130986007: nuclear cap-binding protein subunit 1 [K12882]
  131010244: nuclear cap-binding protein subunit 2 [K12883]
  131009073: serine/arginine-rich splicing factor SR30 [K12890]
  131010910: serine/arginine-rich splicing factor 2/8 [K12891]
  130997322: serine/arginine-rich splicing factor RS31-like isoform X1 [K12893]
  131020707: serine/arginine-rich splicing factor RS41-like isoform X1 [K12893]
  130997654: serine/arginine-rich splicing factor RS2Z32-like [K12896]
  131015042: serine/arginine-rich splicing factor RSZ22A-like isoform X1 [K12896]
  131020112: serine/arginine-rich splicing factor SR45a-like isoform X1 [K12897]
  130992051: RNA-binding protein FUS [K13098]
  131014966: protein MOS2-like [K13101]
  131014973: protein MOS2-like [K13101]
  130998041: RNA-binding motif protein, X-linked 2 [K13107]
  130986299: THO complex subunit 5 [K13174]
  130988429: THO complex subunit 6 [K13175]
  131017368: THO complex subunit 7 [K13176]
  130987316: U1 spliceosomal RNA [K14276]
  130991090: U1 spliceosomal RNA [K14276]
  130996305: U1 spliceosomal RNA [K14276]
  130996316: U1 spliceosomal RNA [K14276]
  130996473: U1 spliceosomal RNA [K14276]
  130996485: U1 spliceosomal RNA [K14276]
  131002049: U1 spliceosomal RNA [K14276]
  131002092: U1 spliceosomal RNA [K14276]
  131004922: U1 spliceosomal RNA [K14276]
  131004925: U1 spliceosomal RNA [K14276]
  131007337: U1 spliceosomal RNA [K14276]
  131007349: U1 spliceosomal RNA [K14276]
  131007361: U1 spliceosomal RNA [K14276]
  131007373: U1 spliceosomal RNA [K14276]
  131007440: U1 spliceosomal RNA [K14276]
  131007448: U1 spliceosomal RNA [K14276]
  131007458: U1 spliceosomal RNA [K14276]
  131007469: U1 spliceosomal RNA [K14276]
  131013715: U1 spliceosomal RNA [K14276]
  131013726: U1 spliceosomal RNA [K14276]
  131013737: U1 spliceosomal RNA [K14276]
  131013749: U1 spliceosomal RNA [K14276]
  131023974: U1 spliceosomal RNA [K14276]
  131024022: U1 spliceosomal RNA [K14276]
  130987238: U2 spliceosomal RNA [K14277]
  130987249: U2 spliceosomal RNA [K14277]
  130996328: U2 spliceosomal RNA [K14277]
  130996340: U2 spliceosomal RNA [K14277]
  130996352: U2 spliceosomal RNA [K14277]
  130996363: U2 spliceosomal RNA [K14277]
  130996374: U2 spliceosomal RNA [K14277]
  130996385: U2 spliceosomal RNA [K14277]
  130996397: U2 spliceosomal RNA [K14277]
  130996409: U2 spliceosomal RNA [K14277]
  130996423: U2 spliceosomal RNA [K14277]
  130996434: U2 spliceosomal RNA [K14277]
  130996445: U2 spliceosomal RNA [K14277]
  131002115: U2 spliceosomal RNA [K14277]
  131002127: U2 spliceosomal RNA [K14277]
  131007384: U2 spliceosomal RNA [K14277]
  131007395: U2 spliceosomal RNA [K14277]
  131007406: U2 spliceosomal RNA [K14277]
  131007418: U2 spliceosomal RNA [K14277]
  131007429: U2 spliceosomal RNA [K14277]
  131007437: U2 spliceosomal RNA [K14277]
  131007441: U2 spliceosomal RNA [K14277]
  131007442: U2 spliceosomal RNA [K14277]
  131007443: U2 spliceosomal RNA [K14277]
  131007444: U2 spliceosomal RNA [K14277]
  131007445: U2 spliceosomal RNA [K14277]
  131007446: U2 spliceosomal RNA [K14277]
  131024034: U2 spliceosomal RNA [K14277]
  130987261: U4 spliceosomal RNA [K14278]
  130996457: U4 spliceosomal RNA [K14278]
  131007449: U4 spliceosomal RNA [K14278]
  131013761: U4 spliceosomal RNA [K14278]
  131013773: U4 spliceosomal RNA [K14278]
  131024057: U4 spliceosomal RNA [K14278]
  130987273: U5 spliceosomal RNA [K14279]
  130987278: U5 spliceosomal RNA [K14279]
  130991087: U5 spliceosomal RNA [K14279]
  130991088: U5 spliceosomal RNA [K14279]
  130991089: U5 spliceosomal RNA [K14279]
  130996459: U5 spliceosomal RNA [K14279]
  130996460: U5 spliceosomal RNA [K14279]
  130996462: U5 spliceosomal RNA [K14279]
  130996463: U5 spliceosomal RNA [K14279]
  131002085: U5 spliceosomal RNA [K14279]
  131002086: U5 spliceosomal RNA [K14279]
  131002898: U5 spliceosomal RNA [K14279]
  131003523: U5 spliceosomal RNA [K14279]
  131004926: U5 spliceosomal RNA [K14279]
  131004927: U5 spliceosomal RNA [K14279]
  131004928: U5 spliceosomal RNA [K14279]
  131007453: U5 spliceosomal RNA [K14279]
  131007454: U5 spliceosomal RNA [K14279]
  131007455: U5 spliceosomal RNA [K14279]
  131007456: U5 spliceosomal RNA [K14279]
  131007457: U5 spliceosomal RNA [K14279]
  131007459: U5 spliceosomal RNA [K14279]
  131007460: U5 spliceosomal RNA [K14279]
  131007461: U5 spliceosomal RNA [K14279]
  131007462: U5 spliceosomal RNA [K14279]
  131007463: U5 spliceosomal RNA [K14279]
  131007464: U5 spliceosomal RNA [K14279]
  131013784: U5 spliceosomal RNA [K14279]
  131019292: U5 spliceosomal RNA [K14279]
  130987279: U6 spliceosomal RNA [K14280]
  130987280: U6 spliceosomal RNA [K14280]
  130991091: U6 spliceosomal RNA [K14280]
  130991092: U6 spliceosomal RNA [K14280]
  130991093: U6 spliceosomal RNA [K14280]
  130991094: U6 spliceosomal RNA [K14280]
  130991095: U6 spliceosomal RNA [K14280]
  130996464: U6 spliceosomal RNA [K14280]
  130996466: U6 spliceosomal RNA [K14280]
  130996467: U6 spliceosomal RNA [K14280]
  131002087: U6 spliceosomal RNA [K14280]
  131002088: U6 spliceosomal RNA [K14280]
  131002089: U6 spliceosomal RNA [K14280]
  131007465: U6 spliceosomal RNA [K14280]
  131007466: U6 spliceosomal RNA [K14280]
  131007467: U6 spliceosomal RNA [K14280]
  131019207: U6 spliceosomal RNA [K14280]
  131019219: U6 spliceosomal RNA [K14280]
  131019231: U6 spliceosomal RNA [K14280]
  131023981: U6 spliceosomal RNA [K14280]
  131023992: U6 spliceosomal RNA [K14280]
  131024004: U6 spliceosomal RNA [K14280]
  131024015: U6 spliceosomal RNA [K14280]
  130985972: pre-mRNA-splicing factor CWC25 [K28450]
